Isopentenyl diphosphate biosynthesis via DXP pathway in Fervidobacterium ngatamarikiense

Class: Isoprenoid biosynthesis. Proteins placed by automatic annotation (unreviewed entries).

Sub-pathway: isopentenyl diphosphate from 1-deoxy-D-xylulose 5-phosphate
Step 1 of 6: 1-deoxy-D-xylulose-5-phosphate reductoisomerase (EC 1.1.1.267). Genes: dxr (JM64_09265, A0A172T542)
  2-C-methyl-D-erythritol 4-phosphate + NADP(+) = 1-deoxy-D-xylulose 5-phosphate + NADPH + H(+) [RHEA:13717]
Step 3 of 6: 4-(cytidine 5'-diphospho)-2-C-methyl-D-erythritol kinase (EC 2.7.1.148). Genes: ispE (JM64_07115, A0A172T402)
  4-CDP-2-C-methyl-D-erythritol + ATP = 4-CDP-2-C-methyl-D-erythritol 2-phosphate + ADP + H(+) [RHEA:18437]
Step 4 of 6: 2-C-methyl-D-erythritol 2,4-cyclodiphosphate synthase (EC 4.6.1.12). Genes: ispF (JM64_01895, A0A172T1L3)
  4-CDP-2-C-methyl-D-erythritol 2-phosphate = 2-C-methyl-D-erythritol 2,4-cyclic diphosphate + CMP [RHEA:23864]
Step 5 of 6: (E)-4-hydroxy-3-methylbut-2-enyl-diphosphate synthase (flavodoxin) (EC 1.17.7.3). Genes: ispG (JM64_09255, A0A172T5T4)
  (2E)-4-hydroxy-3-methylbut-2-enyl diphosphate + oxidized [flavodoxin] + H2O + 2 H(+) = 2-C-methyl-D-erythritol 2,4-cyclic diphosphate + reduced [flavodoxin] [RHEA:43604]
